Organism: Acinetobacter dispersus. Proteins placed by automatic annotation (unreviewed entries).

Sub-pathway: 5-oxo-4,5-dihydro-2-furylacetate from catechol
Step 1 of 3: catechol 1,2-dioxygenase (EC 1.13.11.1). Genes: F904_02868 (N9MI20)
  catechol + O2 = cis,cis-muconate + 2 H(+) [RHEA:23852]
Step 3 of 3: muconolactone Delta-isomerase (EC 5.3.3.4). Genes: F904_02867 (N9MSL0)
  (S)-muconolactone = (4,5-dihydro-5-oxofuran-2-yl)-acetate [RHEA:12348]

Pathway: beta-ketoadipate pathway (aromatic compound metabolism) in Acinetobacter dispersus.
